Organism: Mixta theicola. Proteins placed by automatic annotation (unreviewed entries).

Member: galactokinase (EC 2.7.1.6). Genes: galK (COO59_02400, A0A2K1QF76)
  alpha-D-galactose + ATP = alpha-D-galactose 1-phosphate + ADP + H(+) [RHEA:13553]
Member: UDP-glucose--hexose-1-phosphate uridylyltransferase (EC 2.7.7.12). Genes: COO59_02395 (A0A2K1QF73)
  alpha-D-galactose 1-phosphate + UDP-alpha-D-glucose = alpha-D-glucose 1-phosphate + UDP-alpha-D-galactose [RHEA:13989]
Member: UDP-glucose 4-epimerase (EC 5.1.3.2). Genes: galE (COO59_08315, A0A2K1QAB5)
  UDP-alpha-D-glucose = UDP-alpha-D-galactose [RHEA:22168]

Pathway: galactose metabolism (carbohydrate metabolism) in Mixta theicola.
